Protoheme biosynthesis in Naegleria gruberi

Class: Porphyrin-containing compound metabolism. Proteins placed by automatic annotation (unreviewed entries).

Other members. Genes: NAEGRDRAFT_57026 (D2V3N7)
